MapMan bin: Protein biosynthesis > organelle machinery > mitochondrial ribosome
Species: Musa acuminata
Database: MapMan bin assignment (PLAZA 5.0)
Identifier: 17.7.1
Parent bin: Protein biosynthesis > organelle machinery
Child terms with annotated genes: Protein biosynthesis > organelle machinery > mitochondrial ribosome > large ribosomal subunit proteome (39); Protein biosynthesis > organelle machinery > mitochondrial ribosome > small ribosomal subunit proteome (19); Protein biosynthesis > organelle machinery > mitochondrial ribosome > mitochondrial ribosome-associated proteins (4)

Protein biosynthesis > organelle machinery > mitochondrial ribosome > large ribosomal subunit proteome (39):
Ma00_g03890, Ma01_g03860, Ma01_g21530, Ma02_g10460, Ma02_g11770, Ma02_g21200, Ma03_g03800, Ma04_g24720, Ma04_g25700, Ma04_g34090, Ma04_g37010, Ma04_g38620, Ma05_g02440, Ma05_g16630, Ma05_g22810, Ma05_g23430, Ma06_g02900, Ma06_g07300, Ma06_g12000, Ma06_g17050, Ma07_g04080, Ma07_g10210, Ma07_g20180, Ma07_g20980, Ma09_g06040,
Ma09_g12280, Ma09_g20220, Ma09_g31430, Ma10_g08790, Ma10_g18960, Ma10_g19100, Ma10_g26670, Ma11_g05290, Ma11_g17330, Ma11_g18930, Ma11_g19770, Ma11_g24780, mito3_g00050, mito3_g00090

Protein biosynthesis > organelle machinery > mitochondrial ribosome > small ribosomal subunit proteome (19):
Ma01_g11460, Ma02_g16430, Ma03_g04670, Ma03_g28750, Ma04_g02040, Ma04_g30770, Ma05_g17020, Ma05_g25250, Ma06_g15760, Ma10_g02810, Ma11_g13800, Ma11_g22710, mito10_g00040, mito10_g00050, mito1_g00010, mito3_g00060, mito3_g00100, mito4_g00090, mito5_g00020

Protein biosynthesis > organelle machinery > mitochondrial ribosome > mitochondrial ribosome-associated proteins (4):
Ma02_g08160 Ma11_g17070 Ma06_g02110 Ma09_g01790
